4-amino-4-deoxy-alpha-L-arabinose undecaprenyl phosphate biosynthesis in Pseudomonas nicosulfuronedens

Class: Glycolipid biosynthesis. Proteins placed by automatic annotation (unreviewed entries).

Sub-pathway: 4-amino-4-deoxy-alpha-L-arabinose undecaprenyl phosphate from UDP-4-deoxy-4-formamido-beta-L-arabinose and undecaprenyl phosphate
Step 1 of 2: undecaprenyl-phosphate 4-deoxy-4-formamido-L-arabinose transferase (EC 2.4.2.53). Genes: arnC (FAS41_08250, A0A5R9RBL8)
  UDP-4-deoxy-4-formamido-beta-L-arabinose + di-trans,octa-cis-undecaprenyl phosphate = 4-deoxy-4-formamido-alpha-L-arabinopyranosyl di-trans,octa-cis-undecaprenyl phosphate + UDP [RHEA:27722]
Step 2 of 2: 4-deoxy-4-formamido-L-arabinose-phosphoundecaprenol deformylase (EC 3.5.1.n3). Genes: arnD (FAS41_08240, A0A5R9R921)
  4-deoxy-4-formamido-alpha-L-arabinopyranosyl di-trans,octa-cis-undecaprenyl phosphate + H2O = 4-amino-4-deoxy-alpha-L-arabinopyranosyl di-trans,octa-cis-undecaprenyl phosphate + formate [RHEA:27734]
